Pathway: Mismatch repair - Conexivisphaera calida
KEGG pathway ccai03430
Organism: Conexivisphaera calida (Prokaryotes > Archaea > Nitrososphaerota > Conexivisphaera)
Genes are placed on KEGG's reference pathway by orthology. The organism may not use every step.
Class: Genetic Information Processing > Replication and repair

[Genes]
  NAS2_1115: Single-stranded-DNA-specific exonuclease RecJ [K07462; EC 3.1.-.-]
  NAS2_1617: DNA polymerase sliding clamp protein PCNA [K04802]
  NAS2_0540: ATP-dependent DNA ligase [K10747; EC 6.5.1.1, 6.5.1.6, 6.5.1.7]
